KBase model GCF_000316685.1: Pantothenate and CoA biosynthesis
Organism: Synechococcus sp. PCC 6312
11 reactions and 7 genes.
The model file names no subsystems; reactions are grouped by the subsystem or pathway that their identifiers have in BiGG, VMH, KEGG or MetaCyc, so a group may be only a fragment of its pathway.

1. ATP:pantothenate 4'-phosphotransferase, EC 2.7.1.33
   ATP + PAN <-> ADP + H+ + 4-phosphopantothenate  (cytosol)
   Genes: SYN6312_RS07635

2. (R)-4'-Phosphopantothenate:L-cysteine ligase, EC 6.3.2.5
   CTP + L-Cysteine + 4-phosphopantothenate -> PPi + CMP + 2 H+ + (R)-4'-Phosphopantothenoyl-L-cysteine  (cytosol)
   Genes: SYN6312_RS07075

3. N-[(R)-4'-Phosphopantothenoyl]-L-cysteine carboxy-lyase, EC 4.1.1.36
   H+ + (R)-4'-Phosphopantothenoyl-L-cysteine -> CO2 + Phosphopantetheine  (cytosol)
   Genes: SYN6312_RS07075

4. ATP:pantetheine-4'-phosphate adenylyltransferase, EC 2.7.7.3
   ATP + Phosphopantetheine <-> PPi + Dephospho-CoA  (cytosol)
   Genes: SYN6312_RS17720

5. ATP:dephospho-CoA 3'-phosphotransferase, EC 2.7.1.24
   ATP + Dephospho-CoA -> ADP + CoA + H+  (cytosol)
   Genes: SYN6312_RS12880

6. (R)-4'-Phosphopantothenate:L-cysteine ligase, EC 6.3.2.5, 6.3.2.51
   ATP + L-Cysteine + 4-phosphopantothenate -> PPi + AMP + 2 H+ + (R)-4'-Phosphopantothenoyl-L-cysteine  (cytosol)
   Genes: SYN6312_RS07075

7. (R)-Pantoate:NADP+ 2-oxidoreductase, EC 1.1.1.169
   NADP + Pantoate <-> NADPH + H+ + 2-Dehydropantoate  (cytosol)
   Genes: SYN6312_RS16415

8. 5,10-Methylenetetrahydrofolate:3-methyl-2-oxobutanoate hydroxymethyltransferase, EC 2.1.2.11
   H2O + 3-Methyl-2-oxobutanoate + 5-10-Methylenetetrahydrofolate <-> Tetrahydrofolate + 2-Dehydropantoate  (cytosol)
   Genes: SYN6312_RS09120

9. 2,3-Dihydroxy-3-methylbutanoate:NADP+ oxidoreductase (isomerizing), EC 1.1.1.86
   NADPH + H+ + ALCTT <-> NADP + 2,3-Dihydroxy-isovalerate  (cytosol)
   Genes: SYN6312_RS16415

10. 2,3-Dihydroxy-3-methylbutanoate hydro-lyase, EC 4.2.1.9
   2,3-Dihydroxy-isovalerate -> H2O + 3-Methyl-2-oxobutanoate  (cytosol)
   Genes: SYN6312_RS08620

11. CoA:apo-[acyl-carrier-protein] pantetheinephosphotransferase, EC 2.7.8.-, 2.7.8.7
   CoA + apo-ACP -> Adenosine 3-5-bisphosphate + ACP  (cytosol)

Genes: SYN6312_RS07075, SYN6312_RS08620, SYN6312_RS12880, SYN6312_RS17720, SYN6312_RS07635, SYN6312_RS16415, SYN6312_RS09120